# Lef1
Organism: Rattus norvegicus (translated from human by orthology)
Evidence: text mining, prediction, high-throughput screens or automatic expansion of pathway diagrams; not curated as such by hand
Identifier: A0A8I6A132

Text-mined or predicted regulation:
1. Cdk1 (Cyclin-dependent kinase 1) acts on Lef1 [NetworKIN; PMID 17570479]
2. Gpi (Glucose-6-phosphate isomerase) acts on Lef1 [REACH, Sparser; PMID 24816797]
3. Gsk3b acts on Lef1 [NetworKIN; PMID 17570479]
4. Mapk8 acts on Lef1 [NetworKIN; PMID 17570479]
5. Nfya induces transcription of Lef1 [GEREDB; PMID 16081537]
6. Transcription factors without a cited paper, each regulates transcription of Lef1: A0A8I5ZMQ8, Foxa1 [ENCODE-distal, PAZAR, DoRothEA confidence D]; A0A8I5ZY95, A0A8I6AEB9, Brf2, Kmt2a, Pou4f2, Stat5b [ReMap, DoRothEA confidence D]; E2f4, Egr1, Esr1, Ets1, Fos, Gata3, Prdm14, Spi1, Tal1, Tfap2c [PAZAR, DoRothEA confidence D]; Foxm1 [IntAct, DoRothEA confidence D]; Hnf4a, Rad21 [ENCODE-distal]; Maf, Runx3 [ARACNe-GTEx, ReMap, DoRothEA confidence C]; Runx1 [ARACNe-GTEx, PAZAR, DoRothEA confidence D]; Smad3 [RegNetwork, TRED, DoRothEA confidence D]; Sp1 [ENCODE-distal, RegNetwork, TRED, DoRothEA confidence D]